FAD biosynthesis in Arcicella rosea

Class: Cofactor biosynthesis. Proteins placed by automatic annotation (unreviewed entries).

Sub-pathway: FAD from FMN
Step 1 of 1: FAD synthase (EC 2.7.7.2); riboflavin kinase (EC 2.7.1.26). Genes: HNP25_003114 (A0A841EY93)
  FMN + ATP + H(+) = FAD + diphosphate [RHEA:17237]
  riboflavin + ATP = FMN + ADP + H(+) [RHEA:14357]
